MapMan bin: Cell wall organisation > cutin and suberin > cuticular lipid formation > acyl-reduction pathway > fatty acyl CoA reductase
Species: Acer truncatum
Database: MapMan bin assignment (PLAZA 5.0)
Identifier: 21.9.1.6.1
Parent bin: Cell wall organisation > cutin and suberin > cuticular lipid formation > acyl-reduction pathway

Genes assigned to this bin (6):
- Atru.chr3.3316
- Atru.chr3.3477
- Atru.chr3.3313
- Atru.chr3.3303
- Atru.chr3.3314
- Atru.chr10.773
